IMP biosynthesis via de novo pathway in Hymenobacter jeollabukensis

Class: Purine metabolism. Proteins placed by automatic annotation (unreviewed entries).

Sub-pathway: IMP from 5-formamido-1-(5-phospho-D-ribosyl)imidazole-4-carboxamide
Step 1 of 1: IMP cyclohydrolase (EC 3.5.4.10); phosphoribosylaminoimidazolecarboxamide formyltransferase (EC 2.1.2.3). Genes: purH (FDY95_23725, A0A5R8WI85)
  IMP + H2O = 5-formamido-1-(5-phospho-D-ribosyl)imidazole-4-carboxamide [RHEA:18445]
  (6R)-10-formyltetrahydrofolate + 5-amino-1-(5-phospho-beta-D-ribosyl)imidazole-4-carboxamide = 5-formamido-1-(5-phospho-D-ribosyl)imidazole-4-carboxamide + (6S)-5,6,7,8-tetrahydrofolate [RHEA:22192]

Sub-pathway: N(1)-(5-phospho-D-ribosyl)glycinamide from 5-phospho-alpha-D-ribose 1-diphosphate
Step 1 of 2: amidophosphoribosyltransferase (EC 2.4.2.14). Genes: purF (FDY95_09000, A0A5R8WSI1)
  5-phospho-beta-D-ribosylamine + L-glutamate + diphosphate = 5-phospho-alpha-D-ribose 1-diphosphate + L-glutamine + H2O [RHEA:14905]
Step 2 of 2: phosphoribosylamine--glycine ligase (EC 6.3.4.13). Genes: purD (FDY95_08990, A0A5R8WSH4)
  5-phospho-beta-D-ribosylamine + glycine + ATP = N(1)-(5-phospho-beta-D-ribosyl)glycinamide + ADP + phosphate + H(+) [RHEA:17453]

Sub-pathway: N(2)-formyl-N(1)-(5-phospho-D-ribosyl)glycinamide from N(1)-(5-phospho-D-ribosyl)glycinamide (10-formyl THF route)
Step 1 of 1: phosphoribosylglycinamide formyltransferase 1 (EC 2.1.2.2). Genes: purN (FDY95_08995, A0A5R8WU79)
  N(1)-(5-phospho-beta-D-ribosyl)glycinamide + (6R)-10-formyltetrahydrofolate = N(2)-formyl-N(1)-(5-phospho-beta-D-ribosyl)glycinamide + (6S)-5,6,7,8-tetrahydrofolate + H(+) [RHEA:15053]

Sub-pathway: 5-amino-1-(5-phospho-D-ribosyl)imidazole from N(2)-formyl-N(1)-(5-phospho-D-ribosyl)glycinamide
Step 1 of 2: phosphoribosylformylglycinamidine synthase (EC 6.3.5.3). Genes: purL (FDY95_08965, A0A5R8WSI7)
  N(2)-formyl-N(1)-(5-phospho-beta-D-ribosyl)glycinamide + L-glutamine + ATP + H2O = 2-formamido-N(1)-(5-O-phospho-beta-D-ribosyl)acetamidine + L-glutamate + ADP + phosphate + H(+) [RHEA:17129]
Step 2 of 2: phosphoribosylformylglycinamidine cyclo-ligase (EC 6.3.3.1). Genes: FDY95_09005 (A0A5R8WT88)
  2-formamido-N(1)-(5-O-phospho-beta-D-ribosyl)acetamidine + ATP = 5-amino-1-(5-phospho-beta-D-ribosyl)imidazole + ADP + phosphate + H(+) [RHEA:23032]

Sub-pathway: 5-amino-1-(5-phospho-D-ribosyl)imidazole-4-carboxylate from 5-amino-1-(5-phospho-D-ribosyl)imidazole (N5-CAIR route)
Step 1 of 2: 5-(carboxyamino)imidazole ribonucleotide synthase (EC 6.3.4.18). Genes: purK (FDY95_04100, A0A5R8WXB6)
  5-amino-1-(5-phospho-beta-D-ribosyl)imidazole + hydrogencarbonate + ATP = 5-carboxyamino-1-(5-phospho-D-ribosyl)imidazole + ADP + phosphate + 2 H(+) [RHEA:19317]
Step 2 of 2: 5-(carboxyamino)imidazole ribonucleotide mutase (EC 5.4.99.18). Genes: purE (FDY95_20520, A0A5R8WKB0), purE (FDY95_04095, A0A5R8WXT0)
  5-carboxyamino-1-(5-phospho-D-ribosyl)imidazole + H(+) = 5-amino-1-(5-phospho-D-ribosyl)imidazole-4-carboxylate [RHEA:13193]

Sub-pathway: 5-amino-1-(5-phospho-D-ribosyl)imidazole-4-carboxamide from 5-amino-1-(5-phospho-D-ribosyl)imidazole-4-carboxylate
Step 1 of 2: phosphoribosylaminoimidazolesuccinocarboxamide synthase (EC 6.3.2.6). Genes: purC (FDY95_08975, A0A5R8WSH5)
  5-amino-1-(5-phospho-D-ribosyl)imidazole-4-carboxylate + L-aspartate + ATP = (2S)-2-[5-amino-1-(5-phospho-beta-D-ribosyl)imidazole-4-carboxamido]succinate + ADP + phosphate + 2 H(+) [RHEA:22628]
Step 2 of 2: adenylosuccinate lyase (EC 4.3.2.2). Genes: purB (FDY95_21955, A0A5R8WKY5)
  N(6)-(1,2-dicarboxyethyl)-AMP = fumarate + AMP [RHEA:16853]
  (2S)-2-[5-amino-1-(5-phospho-beta-D-ribosyl)imidazole-4-carboxamido]succinate = 5-amino-1-(5-phospho-beta-D-ribosyl)imidazole-4-carboxamide + fumarate [RHEA:23920]

Sub-pathway: formate from 10-formyl-5,6,7,8-tetrahydrofolate
Step 1 of 1: formyltetrahydrofolate deformylase (EC 3.5.1.10). Genes: purU (FDY95_15700, A0A5R8WPA7)
  (6R)-10-formyltetrahydrofolate + H2O = (6S)-5,6,7,8-tetrahydrofolate + formate + H(+) [RHEA:19833]
